Organism: Kluyvera intermedia NCTC12125, genome GCF_900635475.1 (Gammaproteobacteria); 4 of 7 orthologous groups of one pathway present.

- Dcd, dCTP deaminase (COG0717; EC 3.5.4.13): EL028_RS02610 (WP_062778670.1, 193 aa)
- Dut, dUTP pyrophosphatase (dUTPase) (COG0756; EC 3.6.1.23): EL028_RS17710 (WP_062775874.1, 152 aa)
- ThyA, Thymidylate synthase (COG0207; EC 2.1.1.45): EL028_RS21905 (WP_062773284.1, 264 aa)
- Tmk, Thymidylate kinase (COG0125; EC 2.7.4.9): EL028_RS08025 (WP_062777883.1, 213 aa)
Not found in this genome: NrdD (COG1328), Dut2 (COG4508), ThyX (COG1351)

Pathway or system: Thymidylate biosynthesis.
